# Phosphotransferase system (PTS) - Leisingera sp. NJS204
KEGG pathway lej02060
Organism: Leisingera sp. NJS204 (Prokaryotes > Bacteria > Alphaproteobacteria > Leisingera)
Genes are placed on KEGG's reference pathway by orthology. The organism may not use every step.
Class: Environmental Information Processing > Membrane transport

The phosphoenolpyruvate (PEP)-dependent phosphotransferase system (PTS) is a major mechanism used by bacteria for uptake of carbohydrates, particularly hexoses, hexitols, and disaccharides, where the source of energy is from PEP. The PTS consists of two general components, enzyme I (EI) and histidine phosphocarrier protein (HPr), and of membrane-bound sugar specific permeases (enzymes II). Each enzyme II (EII) complex consists of one or two hydrophobic integral membrane domains (domains C and D) and two hydrophilic domains (domains A and B). EII complexes may exist as distinct proteins or as a single multidomain protein. The PTS catalyzes the uptake of carbohydrates and their conversion into their respective phosphoesters during transport. There are four successive phosphoryl transfers in the PTS. Initial autophosphorylation of EI, using PEP as a substrate, is followed by transfer of the phosphoryl group from EI to HPr. EIIA catalyzes the self-phosphoryl transfer from HPr after which the phosphoryl group is transferred to histidine or cysteine residues of EIIB. The sugar is transported through the membrane-bound EIIC and is phosphorylated by the appropriate sugar-specific EIIB.

## Interactions and regulation (reference wiring, genes placed by orthology)
ETW24_00855 [ptsH] activates ETW24_00850 [manXa] by phosphorylation.
ETW24_00850 [manXa] is linked to D-Mannose 6-phosphate (relation type not given).
D-Mannose is linked to ETW24_00850 [manXa] (relation type not given).
Nitrogen is linked to ETW24_19590 [ptsN] (relation type not given).

## Genes
ETW24_00855: HPr family phosphocarrier protein [K02784]
ETW24_00850: PTS fructose transporter subunit IIA [K02793; EC 2.7.1.191]
ptsP (ETW24_06925): phosphoenolpyruvate--protein phosphotransferase [K08484; EC 2.7.3.9]
ETW24_19590: PTS lactose transporter subunit IIC [K02806; EC 2.7.1.-]
